Organism: Halomonas chromatireducens. Proteins placed by automatic annotation (unreviewed entries).

Other members. Genes: nasD_1 (LOKO_01767, A0A0X8HDZ7)

Pathway: nitrate reduction (assimilation) (nitrogen metabolism) in Halomonas chromatireducens.
